Organism: Latilactobacillus fuchuensis. Proteins placed by automatic annotation (unreviewed entries).

Member: tRNA-guanosine(34) preQ1 transglycosylase (EC 2.4.2.29). Genes: tgt (LFUMFP_130092, A0A2N9DTR4)
  7-aminomethyl-7-carbaguanine + guanosine(34) in tRNA = 7-aminomethyl-7-carbaguanosine(34) in tRNA + guanine [RHEA:24104]
Member: S-adenosylmethionine:tRNA ribosyltransferase-isomerase (EC 2.4.99.17). Genes: queA (LFUMFP_130090, A0A2N9DTR0)
  7-aminomethyl-7-carbaguanosine(34) in tRNA + S-adenosyl-L-methionine = epoxyqueuosine(34) in tRNA + adenine + L-methionine + 2 H(+) [RHEA:32155]

Pathway: tRNA-queuosine biosynthesis (trna modification) in Latilactobacillus fuchuensis.
